A KEGG organism pathway
Organism: Shewanella psychromarinicola (Prokaryotes > Bacteria > other Gammaproteobacteria > Shewanella)
Derived from the reference map by orthology, which does not show that the pathway is active here.

[Reaction sequence 1 (genes listed for only part of it)]
Step 1: Pyruvate => (R)-2-Methylmalate. Reaction R07399. No gene is listed for this step.
Step 2: (R)-2-Methylmalate <=> 2-Methylmaleate. (R)-2-Methylmalate <=> 2-Methylmaleate + H2O (R03896, EC 4.2.1.35). Catalysed by 3-isopropylmalate/(R)-2-methylmalate dehydratase large subunit: leuC (EGC80_03835); 3-isopropylmalate/(R)-2-methylmalate dehydratase small subunit: leuD (EGC80_03830).
Step 3: 2-Methylmaleate <=> D-erythro-3-Methylmalate. 2-Methylmaleate + H2O <=> D-erythro-3-Methylmalate (R03898, EC 4.2.1.35). Catalysed by 3-isopropylmalate/(R)-2-methylmalate dehydratase large subunit: leuC; 3-isopropylmalate/(R)-2-methylmalate dehydratase small subunit: leuD.
Step 4: D-erythro-3-Methylmalate <=> 2-Oxobutanoate. 2-Oxobutanoate + CO2 + NADH + H+ <=> D-erythro-3-Methylmalate + NAD+ (R00994, EC 1.1.1.85). Catalysed by 3-isopropylmalate dehydrogenase: leuB (EGC80_03840).

[Further reactions]
- Pyruvate => (S)-2-Acetolactate. (S)-2-Acetolactate + CO2 <=> 2 Pyruvate (R00226, EC 2.2.1.6). Catalysed by acetolactate synthase I/II/III large subunit: EGC80_02245, EGC80_18375; acetolactate synthase I/III small subunit: ilvN (EGC80_18380); acetolactate synthase II small subunit: EGC80_02240.
- Itaconate <=> Itaconyl-CoA. ATP + Itaconate + CoA <=> ADP + Orthophosphate + Itaconyl-CoA (R02404, EC 6.2.1.5). Catalysed by succinyl-CoA synthetase alpha subunit: sucD (EGC80_14275); succinyl-CoA synthetase beta subunit: EGC80_14270.

Name of this pathway: C5-Branched dibasic acid metabolism - Shewanella psychromarinicola
KEGG pathway spsr00660
Class: Metabolism > Carbohydrate metabolism
